Organism: Oryza alta
Source: MapMan bin assignment (PLAZA 5.0)

Genes assigned to this bin (1):
- GWHGAZTO005449

MapMan bin: Lipid metabolism > glycerolipid biosynthesis > cardiolipin > cardiolipin synthase
Identifier: 5.2.8.1
Parent bin: Lipid metabolism > glycerolipid biosynthesis > cardiolipin
